MapMan bin: Secondary metabolism > phenolics > flavonoid biosynthesis > polyketide/acetate pathway > acetyl-CoA carboxylase (ACC)
Species: Marchantia polymorpha
Database: MapMan bin assignment (MapMan store resource 538)
Identifier: 9.2.2.1.4
Parent bin: Secondary metabolism > phenolics > flavonoid biosynthesis > polyketide/acetate pathway

Genes assigned to this bin (1):
- mapoly0002s0049
